Vancomycin resistance - Neorhizobium sp. SOG26
KEGG pathway neo01502
Organism: Neorhizobium sp. SOG26 (Prokaryotes > Bacteria > Alphaproteobacteria > Neorhizobium)
Projected from a reference pathway through KEGG orthologs, so not all of it need apply to this organism.
Class: Human Diseases > Drug resistance: antimicrobial

Vancomycin (VCM) is a glycopeptide antibiotic agent that inhibits the synthesis of peptidolgycan in the production of bacterial cell walls. It is active in most Gram-positive bacteria and acts by binding to the D-Ala-D-Ala C-terminus of pentapeptide, thus blocking the addition of subunits to the peptidoglycan backbone. The resistance to VCM was first described among enterococci in the late 1980s in Europe. Subsequently, vancomycin-resistant enteococci (VRE) have been observed in many countries. The genes encoding resistance are carried on plasmids that can tranfer themselves from cell to cell and on tranponsons that can jump from plamids to the chromosome. Up to now, at least six resistance operon types are characterized, namely VanA, VanB, VanC, VanD, VanE and VanG. The VanA and VanB operons are detected on plasmids or in the chromosome, whereas the rest are found in the chromosome. In addition, Streptomyces, which is non-pathogenic, non-glycopeptide-producing actinomycete, also shows high-level resistance to VCM. In Streptomyces, novel genes (vanK and vanJ) are characterized with no counterparts found in the resistance clusters of pathogenic bacteria. The expression of vancomycin resistance pathway is induced by the VanS-VanR two component system, and D-Ala-D-Lac or D-Ala-D-Ser dipsipeptides are formed in place of D-Ala-D-Ala dipeptide. Thus, VCM cannot bind to pentadepsipeptide[D-Lac] or pentadepsipeptide[D-Ser]. The D-Ala-D-Lac variation shows high levels of resistance to VCM, especially in VanA type, wheras the D-Ala-D-Ser variation shows low levels of resistance. The modified pepidoglycan can interact with cross-linking enzymes (PBPs), thus cell wall is successfully formed.

Genes:
* CYG48_08390: D-alanine--D-alanine ligase [K01921; EC 6.3.2.4]
* alr (CYG48_03690): alanine racemase [K01775; EC 5.1.1.1]
* CYG48_08425: UDP-N-acetylmuramoylalanyl-D-glutamyl-2,6-diaminopimelate--D-alanyl-D-alanine ligase [K01929; EC 6.3.2.10]
* CYG48_08420: phospho-N-acetylmuramoyl-pentapeptide-transferase [K01000; EC 2.7.8.13]
* murG (CYG48_08405): undecaprenyldiphospho-muramoylpentapeptide beta-N-acetylglucosaminyltransferase [K02563; EC 2.4.1.227]
